UMP biosynthesis via salvage pathway in Ureibacillus terrenus

Class: Pyrimidine metabolism. Proteins placed by automatic annotation (unreviewed entries).

Sub-pathway: UMP from uracil
Step 1 of 1: uracil phosphoribosyltransferase (EC 2.4.2.9). Genes: upp (FKZ59_07765, A0A540V2D0)
  UMP + diphosphate = 5-phospho-alpha-D-ribose 1-diphosphate + uracil [RHEA:13017]
